Organism: Fraxinus excelsior (European ash)

Inferred computationally, by protein orthology, from the curated rice pathway; names of forms and residue numbers follow that pathway's proteins.

Steps in order:

Step 1. aspartate kinase
Equation: L-Asp + ATP -> L-aspartyl-4-phosphate + ADP
Compartment: cytosol
Catalysed by: aspartate kinase, aspartate kinase activity (EC 2.7.2.4)
Where:
  L-Asp = L-aspartate(1-)
  L-aspartyl-4-phosphate = 4-phospho-L-aspartic acid
  aspartate kinase = any of Homologues of aspartokinase (LOC_OS03G63330.1), Homologues of bifunctional aspartokinase/homoserine dehydrogenase (LOC_OS08G25390.1)
  Homologues of aspartokinase (LOC_OS03G63330.1) = any of FRAEX38873_v2_000057360, FRAEX38873_v2_000189370
  Homologues of bifunctional aspartokinase/homoserine dehydrogenase (LOC_OS08G25390.1) = any of FRAEX38873_v2_000304410, FRAEX38873_v2_000191680, FRAEX38873_v2_000250370
Leads to: step 2
Leads on, in another pathway, to: aspartate-semialdehyde dehydrogenase plastidic

Step 2. aspartate-semialdehyde dehydrogenase
Equation: L-aspartyl-4-phosphate + NADPH + H+ -> L-aspartate-semialdehyde + NADP+ + Pi
Compartment: cytosol
Catalysed by: aspartate-semialdehyde dehydrogenase, aspartate-semialdehyde dehydrogenase (NADP+) activity (EC 1.2.1.11)
Where:
  L-aspartate-semialdehyde = L-aspartic 4-semialdehyde
  aspartate-semialdehyde dehydrogenase = any of FRAEX38873_v2_000393590, FRAEX38873_v2_000103160
Leads to: step 3
Leads on, in another pathway, to: dihydrodipicolinate synthase

Step 3. homoserine dehydrogenase
Equation: L-aspartate-semialdehyde + H+ + NAD(P)H -> homoserine + NAD(P)+
Compartment: cytosol
Catalysed by: homoserine dehydrogenase, homoserine dehydrogenase activity (EC 1.1.1.3)
Where:
  NAD(P)H = any of NADH, NADPH
  homoserine = L-homoserine
  NAD(P)+ = any of NAD+, NADP+
  homoserine dehydrogenase = any of FRAEX38873_v2_000180240, Homologues of bifunctional aspartokinase/homoserine dehydrogenase (LOC_OS08G25390.1)
Leads on, in another pathway, to: homoserine kinase

Participating genes (8): FRAEX38873_v2_000057360, FRAEX38873_v2_000103160, FRAEX38873_v2_000180240, FRAEX38873_v2_000189370, FRAEX38873_v2_000191680, FRAEX38873_v2_000250370, FRAEX38873_v2_000304410, FRAEX38873_v2_000393590

Name of the pathway: Homoserine biosynthesis
Plant Reactome R-FEX-1119295; GO: L-homoserine biosynthetic process (GO:0009090)

Part of: Amino acid biosynthesis